UMP biosynthesis via salvage pathway in Paramuricea clavata

Class: Pyrimidine metabolism. Proteins placed by automatic annotation (unreviewed entries).

Sub-pathway: UMP from uridine
Step 1 of 1: uridine/cytidine kinase (EC 2.7.1.48). Genes: PACLA_8A009705 (A0A7D9JBI1)
  uridine + ATP = UMP + ADP + H(+) [RHEA:16825]
  cytidine + ATP = CMP + ADP + H(+) [RHEA:24674]
Step 1 of 1: uridine/cytidine kinase (EC 2.7.1.48). Genes: PACLA_8A037602 (A0A6S7HMD0)
  cytidine + ATP = CMP + ADP + H(+) [RHEA:24674]
  uridine + ATP = UMP + ADP + H(+) [RHEA:16825]
